Pathway: Glycolysis / Gluconeogenesis - Aphanizomenon flos-aquae
KEGG pathway aflo00010
Organism: Aphanizomenon flos-aquae (Prokaryotes > Bacteria > Cyanobacteriota > Aphanizomenon)
Derived from the reference map by orthology, which does not show that the pathway is active here.
Class: Metabolism > Carbohydrate metabolism

Glycolysis is the process of converting glucose into pyruvate and generating small amounts of ATP (energy) and NADH (reducing power). It is a central pathway that produces important precursor metabolites: six-carbon compounds of glucose-6P and fructose-6P and three-carbon compounds of glycerone-P, glyceraldehyde-3P, glycerate-3P, phosphoenolpyruvate, and pyruvate. Acetyl-CoA, another important precursor metabolite, is produced by oxidative decarboxylation of pyruvate. When the enzyme genes of this pathway are examined in completely sequenced genomes, the reaction steps of three-carbon compounds from glycerone-P to pyruvate form a conserved core module, which is found in almost all organisms and which sometimes contains operon structures in bacterial genomes. Gluconeogenesis is a synthesis pathway of glucose from noncarbohydrate precursors. It is essentially a reversal of glycolysis with minor variations of alternative paths.

Glycolysis (Embden-Meyerhof pathway), glucose => pyruvate (module M00001, complete in this genome)
(1) alpha-D-Glucose => alpha-D-Glucose 6-phosphate. ATP + alpha-D-Glucose <=> ADP + alpha-D-Glucose 6-phosphate (R01786, EC 2.7.1.2). Catalysed by glucokinase: HEQ12_16145; glucokinase: HEQ12_14790, HEQ12_06910.
(2) alpha-D-Glucose 6-phosphate <=> D-Fructose 6-phosphate (R13199, EC 5.3.1.9). Catalysed by glucose-6-phosphate isomerase: HEQ12_00515.
(3) D-Fructose 6-phosphate => D-Fructose 1,6-bisphosphate. ATP + D-Fructose 6-phosphate <=> ADP + D-Fructose 1,6-bisphosphate (R00756, EC 2.7.1.11). Catalysed by ATP-dependent phosphofructokinase / diphosphate-dependent phosphofructokinase: HEQ12_11590.
(4) D-Fructose 1,6-bisphosphate <=> Glycerone phosphate + D-Glyceraldehyde 3-phosphate (R01068, EC 4.1.2.13). Catalysed by fructose-bisphosphate aldolase, class II: fba (HEQ12_01730).
(5) Glycerone phosphate <=> D-Glyceraldehyde 3-phosphate. D-Glyceraldehyde 3-phosphate <=> Glycerone phosphate (R01015, EC 5.3.1.1). Catalysed by triosephosphate isomerase (TIM): HEQ12_03105.
(6) D-Glyceraldehyde 3-phosphate <=> 3-Phospho-D-glyceroyl phosphate. D-Glyceraldehyde 3-phosphate + Orthophosphate + NAD+ <=> 3-Phospho-D-glyceroyl phosphate + NADH + H+ (R01061, EC 1.2.1.12, 1.2.1.59). Catalysed by glyceraldehyde 3-phosphate dehydrogenase (phosphorylating): gap (HEQ12_01370); glyceraldehyde-3-phosphate dehydrogenase (NAD(P)+) (phosphorylating): HEQ12_07585. Alternatively: D-Glyceraldehyde 3-phosphate + Orthophosphate + NADP+ <=> 3-Phospho-D-glyceroyl phosphate + NADPH + H+ (R01063, EC 1.2.1.59). Catalysed by glyceraldehyde-3-phosphate dehydrogenase (NAD(P)+) (phosphorylating): HEQ12_07585.
(7) 3-Phospho-D-glyceroyl phosphate <=> 3-Phospho-D-glycerate. ATP + 3-Phospho-D-glycerate <=> ADP + 3-Phospho-D-glyceroyl phosphate (R01512, EC 2.7.2.3). Catalysed by phosphoglycerate kinase: HEQ12_01775.
(8) 3-Phospho-D-glycerate <=> 2-Phospho-D-glycerate. 2-Phospho-D-glycerate <=> 3-Phospho-D-glycerate (R01518, EC 5.4.2.12). Catalysed by 2,3-bisphosphoglycerate-independent phosphoglycerate mutase: HEQ12_04770.
(9) 2-Phospho-D-glycerate <=> Phosphoenolpyruvate. 2-Phospho-D-glycerate <=> Phosphoenolpyruvate + H2O (R00658, EC 4.2.1.11). Catalysed by enolase 1/2/3: eno (HEQ12_06410).
(10) Phosphoenolpyruvate => Pyruvate. ATP + Pyruvate <=> ADP + Phosphoenolpyruvate (R00200, EC 2.7.1.40). Catalysed by pyruvate kinase: pyk (HEQ12_15005), pyk (HEQ12_01375).

Pyruvate oxidation, pyruvate => acetyl-CoA (module M00307, complete in this genome)
(1) Pyruvate + Thiamin diphosphate => 2-(alpha-Hydroxyethyl)thiamine diphosphate. Pyruvate + Thiamin diphosphate <=> 2-(alpha-Hydroxyethyl)thiamine diphosphate + CO2 (R00014, EC 1.2.4.1). Catalysed by pyruvate dehydrogenase E1 component subunit alpha: pdhA (HEQ12_06245); pyruvate dehydrogenase E1 component subunit beta: HEQ12_14155.
(2) 2-(alpha-Hydroxyethyl)thiamine diphosphate + Enzyme N6-(lipoyl)lysine <=> [Dihydrolipoyllysine-residue acetyltransferase] S-acetyldihydrolipoyllysine + Thiamin diphosphate (R03270, EC 1.2.4.1). Catalysed by pyruvate dehydrogenase E1 component subunit alpha: pdhA; pyruvate dehydrogenase E1 component subunit beta: HEQ12_14155.
(3) [Dihydrolipoyllysine-residue acetyltransferase] S-acetyldihydrolipoyllysine <=> Acetyl-CoA + Enzyme N6-(dihydrolipoyl)lysine. Acetyl-CoA + Enzyme N6-(dihydrolipoyl)lysine <=> CoA + [Dihydrolipoyllysine-residue acetyltransferase] S-acetyldihydrolipoyllysine (R02569, EC 2.3.1.12). Catalysed by pyruvate dehydrogenase E2 component (dihydrolipoyllysine-residue acetyltransferase): HEQ12_08095.
* Alternative to steps 1-3: Pyruvate => Acetyl-CoA. Pyruvate + CoA + NAD+ <=> Acetyl-CoA + CO2 + NADH + H+ (R00209, EC 1.2.1.104). Catalysed by pyruvate dehydrogenase E1 component subunit alpha: pdhA; pyruvate dehydrogenase E1 component subunit beta: HEQ12_14155; dihydrolipoyl dehydrogenase: lpdA (HEQ12_05505); pyruvate dehydrogenase E2 component (dihydrolipoyllysine-residue acetyltransferase): HEQ12_08095. Alternatively: 2 Reduced ferredoxin + Acetyl-CoA + CO2 + 2 H+ <=> 2 Oxidized ferredoxin + Pyruvate + CoA (R01196, EC 1.2.7.1). Catalysed by pyruvate-ferredoxin/flavodoxin oxidoreductase: nifJ (HEQ12_10730), nifJ (HEQ12_11580). Alternatively: Pyruvate + CoA + Oxidized flavodoxin <=> Acetyl-CoA + CO2 + Reduced flavodoxin (R10866, EC 1.2.8.1). Catalysed by pyruvate-ferredoxin/flavodoxin oxidoreductase: nifJ.
(4) Enzyme N6-(dihydrolipoyl)lysine <=> Enzyme N6-(lipoyl)lysine. Enzyme N6-(dihydrolipoyl)lysine + NAD+ <=> Enzyme N6-(lipoyl)lysine + NADH + H+ (R07618, EC 1.8.1.4). Catalysed by dihydrolipoyl dehydrogenase: lpdA.

Further reactions
* D-Fructose 1,6-bisphosphate => D-Fructose 6-phosphate. D-Fructose 1,6-bisphosphate + H2O <=> D-Fructose 6-phosphate + Orthophosphate (R00762, EC 3.1.3.11). Catalysed by fructose-1,6-bisphosphatase I: fbp (HEQ12_13520); fructose-1,6-bisphosphatase II / sedoheptulose-1,7-bisphosphatase: glpX (HEQ12_19970).
* beta-D-Glucose => beta-D-Glucose 6-phosphate. ATP + beta-D-Glucose <=> ADP + beta-D-Glucose 6-phosphate (R01600, EC 2.7.1.2). Catalysed by glucokinase: HEQ12_16145; glucokinase: HEQ12_14790, HEQ12_06910.
* alpha-D-Glucose 6-phosphate <=> beta-D-Glucose 6-phosphate (R02739, EC 5.3.1.9). Catalysed by glucose-6-phosphate isomerase: HEQ12_00515.
* alpha-D-Glucose 6-phosphate <=> beta-D-Fructose 6-phosphate (R02740, EC 5.3.1.9). Catalysed by glucose-6-phosphate isomerase: HEQ12_00515.
* D-Fructose 6-phosphate <=> D-Fructose 1,6-bisphosphate. Diphosphate + D-Fructose 6-phosphate <=> Orthophosphate + D-Fructose 1,6-bisphosphate (R00764, EC 2.7.1.90). Catalysed by ATP-dependent phosphofructokinase / diphosphate-dependent phosphofructokinase: HEQ12_11590.
* Pyruvate <=> Phosphoenolpyruvate. ATP + Pyruvate + H2O <=> AMP + Phosphoenolpyruvate + Orthophosphate (R00199, EC 2.7.9.2). Catalysed by pyruvate, water dikinase: HEQ12_03060, HEQ12_04215, ppsA (HEQ12_11810).
* Acetate => Acetyl-CoA. ATP + Acetate + CoA <=> AMP + Diphosphate + Acetyl-CoA (R00235, EC 6.2.1.1). Catalysed by acetyl-CoA synthetase: acs (HEQ12_13600).
* Acetaldehyde <=> Acetate. Acetaldehyde + NAD+ + H2O <=> Acetate + NADH + H+ (R00710, EC 1.2.1.3). Catalysed by aldehyde dehydrogenase (NAD+): HEQ12_12770.
* Ethanol <=> Acetaldehyde. Ethanol + NAD+ <=> Acetaldehyde + NADH + H+ (R00754, EC 1.1.1.1). Catalysed by S-(hydroxymethyl)glutathione dehydrogenase / alcohol dehydrogenase: HEQ12_13785.

Compounds on the reference map, across all species
Pyruvate; Acetyl-CoA; D-Glucose; Acetate; Oxaloacetate; Thiamin diphosphate; Phosphoenolpyruvate; Acetaldehyde; D-Fructose 6-phosphate; D-Glucose 1-phosphate; Glycerone phosphate; D-Glyceraldehyde 3-phosphate; (S)-Lactate; 3-Phospho-D-glycerate; beta-D-Glucose; 3-Phospho-D-glyceroyl phosphate; alpha-D-Glucose; D-Fructose 1,6-bisphosphate; Ethanol; 2-Phospho-D-glycerate; alpha-D-Glucose 6-phosphate; 2,3-Bisphospho-D-glycerate; beta-D-Glucose 6-phosphate; Salicin; 2-(alpha-Hydroxyethyl)thiamine diphosphate; Arbutin; Arbutin 6-phosphate; Salicin 6-phosphate; Enzyme N6-(lipoyl)lysine; Enzyme N6-(dihydrolipoyl)lysine; [Dihydrolipoyllysine-residue acetyltransferase] S-acetyldihydrolipoyllysine

Modules complete in this genome
* Glycolysis, core module involving three-carbon compounds (M00002)
* Glycolysis (Embden-Meyerhof pathway), glucose => pyruvate (M00001)
* Pyruvate oxidation, pyruvate => acetyl-CoA (M00307)

Related pathways
* Citrate cycle (TCA cycle); Pentose phosphate pathway; Starch and sucrose metabolism; Pyruvate metabolism; Propanoate metabolism; Carbon fixation by Calvin cycle
